A KEGG organism pathway
Organism: Propithecus coquereli (Coquerel's sifaka) (Eukaryotes > Animals > Mammals > Primates)
Projected from a reference pathway through KEGG orthologs, so not all of it need apply to this organism.

[Interactions and regulation (reference wiring, genes placed by orthology)]
  Key: -> activation, -| inhibition, => induced expression, =| repressed expression, --- binding, -+- dissociation, ..> indirect effect, -/- lost interaction, ... state change.
  TNF => VCAM1; SELE; ICAM1
  FASLG -> FAS (binding/association)
  TLR9 -> MYD88
  THOP1 -| KNG1
  IFNG => ICAM1; IDO2/IDO1
  F2RL1 -> GNAQ
  GNAQ -> PLCB1 group (PLCB1, PLCB4, PLCB2, PLCB3) (indirect effect)
  PLCB1 group -> PRKCA/PRKCB/PRKCG (indirect effect) via Calcium cation

[Genes]
  IDO2 (105820620): indoleamine 2,3-dioxygenase 2 [K00463; EC 1.13.11.52]
  IDO1 (105820621): indoleamine 2,3-dioxygenase 1 [K00463; EC 1.13.11.52]
  THOP1 (105811943): thimet oligopeptidase [K01392; EC 3.4.24.15]
  PRKCA (105820421): protein kinase C alpha type [K02677; EC 2.7.11.13]
  TNF (105817905): tumor necrosis factor isoform X1 [K03156]
  KNG1 (105807671): kininogen-1 isoform X1 [K03898]
  F2RL1 (105826567): proteinase-activated receptor 2 [K04234]
  FASLG (105821114): tumor necrosis factor ligand superfamily member 6 isoform X1 [K04389]
  FAS (105822691): tumor necrosis factor receptor superfamily member 6 [K04390]
  IL1B (105820326): interleukin-1 beta [K04519]
  GNAQ (105815495): guanine nucleotide-binding protein G(q) subunit alpha [K04634]
  IFNG (105808396): interferon gamma [K04687]
  MYD88 (105805211): myeloid differentiation primary response protein MyD88 [K04729]
  IL6 (105822445): interleukin-6 [K05405]
  IL12A (105809128): interleukin-12 subunit alpha [K05406]
  IL12B (105810764): interleukin-12 subunit beta [K05425]
  IL10 (105805858): interleukin-10 [K05443]
  PLCB1 (105806167): LOW QUALITY PROTEIN: 1-phosphatidylinositol 4,5-bisphosphate phosphodiesterase beta-1 [K05858; EC 3.1.4.11]
  PLCB4 (105806182): 1-phosphatidylinositol 4,5-bisphosphate phosphodiesterase beta-4 isoform X1 [K05858; EC 3.1.4.11]
  PLCB2 (105814456): 1-phosphatidylinositol 4,5-bisphosphate phosphodiesterase beta-2 [K05858; EC 3.1.4.11]
  PLCB3 (105827297): 1-phosphatidylinositol 4,5-bisphosphate phosphodiesterase beta-3 isoform X1 [K05858; EC 3.1.4.11]
  LAMA4 (105811010): laminin subunit alpha-4 isoform X1 [K06241]
  ICAM1 (105807825): intercellular adhesion molecule 1 [K06490]
  SELE (105821108): E-selectin [K06494]
  VCAM1 (105818793): vascular cell adhesion protein 1 isoform X1 [K06527]
  105822769: immunoglobulin heavy chain [K06856]
  105825941: immunoglobulin heavy chain [K06856]
  APOA1 (105821609): apolipoprotein A-I [K08757]
  TLR9 (105825617): toll-like receptor 9 [K10161]
  NPPA (105824913): natriuretic peptides A [K12334]
  HBA1 (105822588): hemoglobin subunit alpha [K13822]
  105822589: hemoglobin subunit alpha-1-like [K13822]
  105822072: hemoglobin subunit beta [K13823]
  PRKCB (105810946): protein kinase C beta type isoform X1 [K19662; EC 2.7.11.13]
  PRKCG (105809569): protein kinase C gamma type [K19663; EC 2.7.11.13]

The pathway described above: African trypanosomiasis - Propithecus coquereli (Coquerel's sifaka)
KEGG pathway pcoq05143
Class: Human Diseases > Infectious disease: parasitic

Trypanosoma brucei, the parasite responsible for African trypanosomiasis (sleeping sickness), are spread by the tsetse fly in sub-Saharan Africa. The parasites are able to pass through the blood-brain barrier and cause neurological damage by inducing cytokines like TNF alpha, IFN gamma, and IL1. These cytokines and other metabolites such as nitric oxide and somnogenic prostaglandin D2 disturb circadian rhythms in patients with African trypanosomiasis.
